Pyridoxine 5'-phosphate biosynthesis in Cottoperca gobio

Class: Cofactor biosynthesis. Proteins placed by automatic annotation (unreviewed entries).

Sub-pathway: pyridoxine 5'-phosphate from D-erythrose 4-phosphate
Step 3 of 5: phosphoserine transaminase (EC 2.6.1.52). Genes: psat1 (A0A6J2QBQ0)
  O-phospho-L-serine + 2-oxoglutarate = 3-phosphooxypyruvate + L-glutamate [RHEA:14329]
  4-(phosphooxy)-L-threonine + 2-oxoglutarate = (R)-3-hydroxy-2-oxo-4-phosphooxybutanoate + L-glutamate [RHEA:16573]
